MapMan bin: External stimuli response > light > red/far red light > phytochrome-mediated agravitropism > regulator (GIL1)
Species: Actinidia chinensis
Database: MapMan bin assignment (PLAZA 5.0)
Identifier: 26.1.1.8.1
Parent bin: External stimuli response > light > red/far red light > phytochrome-mediated agravitropism

Genes assigned to this bin (1):
- Actinidia08564
